TCA cycle in Raineyella antarctica LZ 22
Subsystem of EMBL GEMs Raineyella antarctica LZ 22, a genome-scale metabolic model of Raineyella antarctica LZ 22. It holds 4 reactions and 9 genes.
The model file names no subsystems; reactions are grouped by the subsystem or pathway that their identifiers have in BiGG, VMH, KEGG or MetaCyc, so a group may be only a fragment of its pathway.

1. 2-oxoglutarate synthase (rev), EC 1.2.7.3
   2-Oxoglutarate + CoA + H+ + Oxidized ferredoxin => CO2 + Succinyl-CoA + Reduced ferredoxin  (cytosol)

2. Pyruvate carboxylase, EC 6.4.1.1
   ATP + Bicarbonate + Pyruvate => ADP + H+ + Oxaloacetate + Phosphate  (cytosol)
   Genes: WP_092605690.1 or WP_092606244.1 or WP_092608900.1 or (WP_092606152.1 and WP_092607274.1)

3. Pyruvate dehydrogenase (dihydrolipoamide dehydrogenase) reversible, EC 1.8.1.4
   NAD+ + Dihydrolipoamide => H+ + NADH + Lipoamide  (cytosol)
   Genes: WP_092608518.1 or WP_092612078.1 or (WP_092607812.1 and WP_092610790.1)

4. Oxoglutarate dehydrogenase (lipoamide), EC 1.2.4.2
   2-Oxoglutarate + H+ + Lipoamide <=> CO2 + S Succinyldihydrolipoamide  (cytosol)

Genes: WP_092605690.1, WP_092606244.1, WP_092608900.1, WP_092606152.1, WP_092607274.1, WP_092608518.1, WP_092612078.1, WP_092607812.1, WP_092610790.1